Organism: Allopontixanthobacter sediminis. Proteins placed by automatic annotation (unreviewed entries).

Sub-pathway: 2-dehydro-3-deoxy-D-gluconate from pectin
Step 4 of 5: 5-dehydro-4-deoxy-D-glucuronate isomerase (EC 5.3.1.17). Genes: kduI (GRI65_06235, A0A845B0T1)
  5-dehydro-4-deoxy-D-glucuronate = 3-deoxy-D-glycero-2,5-hexodiulosonate [RHEA:23896]

Pathway: pectin degradation (glycan metabolism) in Allopontixanthobacter sediminis.
